Pathway: Propanoate metabolism - Bacteroides zhangwenhongii
KEGG pathway bza00640
Organism: Bacteroides zhangwenhongii (Prokaryotes > Bacteria > Bacteroidota > Bacteroides)
Projected from a reference pathway through KEGG orthologs, so not all of it need apply to this organism.
Only part of this genome's gene assignments is listed here.
Class: Metabolism > Carbohydrate metabolism

Reactions
* (R)-Methylmalonyl-CoA <=> Succinyl-CoA (R00833, EC 5.4.99.2). Catalysed by methylmalonyl-CoA mutase: scpA (ACNOHN_23925), mutA (ACNOHN_23930).
* Propanoyl phosphate <=> Propanoyl-CoA. Propanoyl-CoA + Orthophosphate <=> Propanoyl phosphate + CoA (R00921, EC 2.3.1.8). Catalysed by phosphate acetyltransferase: pta (ACNOHN_02160).
* 2-Oxobutanoate <=> Propanoyl-CoA. 2-Oxobutanoate + CoA <=> Propanoyl-CoA + Formate (R06987, EC 2.3.1.54). Catalysed by formate C-acetyltransferase: pflB (ACNOHN_20650).
* Enzyme N6-(dihydrolipoyl)lysine => Enzyme N6-(lipoyl)lysine. Enzyme N6-(dihydrolipoyl)lysine + NAD+ <=> Enzyme N6-(lipoyl)lysine + NADH + H+ (R07618, EC 1.8.1.4). Catalysed by dihydrolipoyl dehydrogenase: lpdA (ACNOHN_04365), lpdA (ACNOHN_20915).
* Acetyl-CoA => Malonyl-CoA. ATP + Acetyl-CoA + HCO3- <=> ADP + Orthophosphate + Malonyl-CoA (R00742, EC 6.4.1.2). Catalysed by acetyl-CoA carboxylase, biotin carboxylase subunit: accC (ACNOHN_23245).
* Propane-1,2-diol <=> (S)-Lactaldehyde. Propane-1,2-diol + NAD+ <=> (S)-Lactaldehyde + NADH + H+ (R02257, EC 1.1.1.77). Catalysed by lactaldehyde reductase: fucO (ACNOHN_01865).
